A KEGG organism pathway
Organism: Caldimonas aquatica (Prokaryotes > Bacteria > Betaproteobacteria > Caldimonas)
Projected from a reference pathway through KEGG orthologs, so not all of it need apply to this organism.

[Genes]
* fliE (OMP39_03930): flagellar hook-basal body complex protein FliE [K02408]
* fliF (OMP39_03925): flagellar basal-body MS-ring/collar protein FliF [K02409]
* fliG (OMP39_03920): flagellar motor switch protein FliG [K02410]
* fliI (OMP39_03910): flagellar protein export ATPase FliI [K02412; EC 7.4.2.8]
* fliM (OMP39_03890): flagellar motor switch protein FliM [K02416]
* fliN (OMP39_03885): flagellar motor switch protein FliN [K02417]
* fliP (OMP39_03875): flagellar type III secretion system pore protein FliP [K02419]
* fliQ (OMP39_03870): flagellar biosynthesis protein FliQ [K02420]
* fliR (OMP39_03865): flagellar biosynthetic protein FliR [K02421]
* flhA (OMP39_04005): flagellar biosynthesis protein FlhA [K02400]
* flhB (OMP39_04000): flagellar biosynthesis protein FlhB [K02401]
* flgB (OMP39_04050): flagellar basal body rod protein FlgB [K02387]
* flgC (OMP39_04055): flagellar basal body rod protein FlgC [K02388]
* flgE (OMP39_04065): flagellar hook protein FlgE [K02390]
* flgF (OMP39_04070): flagellar basal-body rod protein FlgF [K02391]
* flgG (OMP39_04075): flagellar basal-body rod protein FlgG [K02392]
* OMP39_04080: flagellar basal body L-ring protein FlgH [K02393]
* OMP39_04085: flagellar basal body P-ring protein FlgI [K02394]
* flgJ (OMP39_04090): flagellar assembly peptidoglycan hydrolase FlgJ [K02395]
* OMP39_03975: flagellin [K02406]
* OMP39_03980: flagellin [K02406]
* fliS (OMP39_03965): flagellar export chaperone FliS [K02422]
* OMP39_03960: flagellar protein FliT [K02423]
* motA (OMP39_03950): flagellar motor stator protein MotA [K02556]
* motB (OMP39_03945): flagellar motor protein MotB [K02557]
* rpoD (OMP39_09320): RNA polymerase sigma factor RpoD [K03086]
* flhD (OMP39_07395): flagellar transcriptional regulator FlhD [K02403]
* flhC (OMP39_07390): flagellar transcriptional regulator FlhC [K02402]
* OMP39_00770: RNA polymerase factor sigma-54 [K03092]
* OMP39_04835: RNA polymerase factor sigma-54 [K03092]
* OMP39_01300: FliA/WhiG family RNA polymerase sigma factor [K02405]
* OMP39_04020: RNA polymerase sigma factor FliA [K02405]

This pathway is Flagellar assembly - Caldimonas aquatica.
KEGG pathway saqa02040
Class: Cellular Processes > Cell motility
